1756987.3 (emmamglass/ProbioticsAndWomensHealth): Fructose and mannose metabolism
Organism: Peptoniphilus vaginalis
3 reactions and 4 genes.
The model file names no subsystems; reactions are grouped by the subsystem or pathway that their identifiers have in BiGG, VMH, KEGG or MetaCyc, so a group may be only a fragment of its pathway.
Identifiers like phar:NCTC13077_00441 are KEGG genes, often of other species, which seem to stand in for this genome's matching genes.

1. D-Allose-6-Phosphate Aldose-Ketose-Isomerase, EC 5.3.1.-
   D-Allose 6-phosphate <=> Allulose 6-phosphate  (cytosol)
   Genes: phar:NCTC13077_00441 or pcay:FRD00_24375

2. Fructose-1-Phosphate Kinase, EC 2.7.1.56
   D-fructose-1-phosphate + ATP <=> D-fructose-1,6-bisphosphate + ADP + H+  (cytosol)
   Genes: phar:NCTC13077_00908

3. D-Fructose 1-phosphate D-glyceraldehyde-3-phosphate-lyase, EC 4.1.2.13
   D-fructose-1-phosphate <=> D-Glyceraldehyde + Glycerone-phosphate  (cytosol)
   Genes: phar:NCTC13077_01373

Genes: phar:NCTC13077_00441, pcay:FRD00_24375, phar:NCTC13077_00908, phar:NCTC13077_01373